# Mismatch repair - Dechloromonas aquae
KEGG pathway daj03430
Organism: Dechloromonas aquae (Prokaryotes > Bacteria > Betaproteobacteria > Dechloromonas)
The steps and any description are KEGG's general ones. This genome's genes are matched to them by orthology.
Only part of this genome's gene assignments is listed here.
Class: Genetic Information Processing > Replication and repair

Genes:
  ligA (VX159_09895): DNA ligase (NAD+) [K01972; EC 6.5.1.2]
  dnaE (VX159_03330): DNA polymerase III subunit alpha [K02337; EC 2.7.7.7]
  dnaN (VX159_00010): DNA polymerase III subunit beta [K02338; EC 2.7.7.7]
  holA (VX159_13525): DNA polymerase III subunit delta [K02340; EC 2.7.7.7]
  holB (VX159_07985): DNA polymerase III subunit delta' [K02341; EC 2.7.7.7]
  VX159_09550: hypothetical protein [K02342; EC 2.7.7.7]
  dnaX (VX159_04545): DNA polymerase III subunit gamma/tau [K02343; EC 2.7.7.7]
  ssb (VX159_02395): single-strand DNA-binding protein [K03111]
  mutS (VX159_08070): DNA mismatch repair protein MutS [K03555]
  mutL (VX159_11960): DNA mismatch repair protein MutL [K03572]
  xseA (VX159_12175): exodeoxyribonuclease VII large subunit [K03601; EC 3.1.11.6]
  xseB (VX159_11485): exodeoxyribonuclease VII small subunit [K03602; EC 3.1.11.6]
  VX159_13500: UvrD-helicase domain-containing protein [K03657; EC 5.6.2.4]
  recJ (VX159_09940): single-stranded-DNA-specific exonuclease [K07462; EC 3.1.-.-]
